Nicotinate and nicotinamide metabolism - Pieris napi (green-veined white)
KEGG pathway pnap00760
Organism: Pieris napi (green-veined white) (Eukaryotes > Animals > Insects > Lepidoptera)
Genes are placed on KEGG's reference pathway by orthology. The organism may not use every step.
Class: Metabolism > Metabolism of cofactors and vitamins

Reactions:
* Nicotinate D-ribonucleotide <=> Deamino-NAD+. ATP + Nicotinate D-ribonucleotide <=> Diphosphate + Deamino-NAD+ (R03005, EC 2.7.7.1, 2.7.7.18). Catalysed by nicotinamide mononucleotide adenylyltransferase: Nmnat (125063475).
* Deamino-NAD+ => NAD+. ATP + Deamino-NAD+ + L-Glutamine + H2O <=> AMP + Diphosphate + NAD+ + L-Glutamate (R00257, EC 6.3.5.1). Catalysed by NAD+ synthase (glutamine-hydrolysing): Nadsyn (125057889).
* Nicotinate D-ribonucleotide <=> Nicotinate. Nicotinate D-ribonucleotide + Diphosphate + ADP + Orthophosphate <=> Nicotinate + 5-Phospho-alpha-D-ribose 1-diphosphate + ATP + H2O + H+ (R01724, EC 6.3.4.21). Catalysed by nicotinate phosphoribosyltransferase: Naprt (125051215).
* Nicotinate D-ribonucleotide => Nicotinate D-ribonucleoside. Nicotinate D-ribonucleotide + H2O <=> Nicotinate D-ribonucleoside + Orthophosphate (R03346, EC 3.1.3.5). Catalysed by 5'-nucleotidase: Nt5b (125062361), 125050132.
* Nicotinate D-ribonucleoside <=> Nicotinate. Nicotinate D-ribonucleoside + Orthophosphate <=> Nicotinate + alpha-D-Ribose 1-phosphate + H+ (R02295, EC 2.4.2.1). Catalysed by purine-nucleoside phosphorylase: 125048645.
* NAD+ => Nicotinamide. NAD+ + H2O <=> Nicotinamide + ADP-ribose (R00102, EC 3.2.2.6). Catalysed by NAD(+) hydrolase SARM1: Sarm (125054349), 125054299.
* Nicotinamide D-ribonucleotide <=> NAD+. ATP + Nicotinamide D-ribonucleotide <=> Diphosphate + NAD+ (R00137, EC 2.7.7.1, 2.7.7.18). Catalysed by nicotinamide mononucleotide adenylyltransferase: Nmnat.
* NAD+ => NADP+. ATP + NAD+ <=> ADP + NADP+ (R00104, EC 2.7.1.23). Catalysed by NAD+ kinase: 125060701, Nadk2 (125055191).
* NAD+ => Nicotinamide. NAD+ + Histone N6-acetyl-L-lysine + H2O <=> Nicotinamide + Histone-L-lysine + O-Acetyl-ADP-ribose + H+ (R10633, EC 2.3.1.286). Catalysed by NAD-dependent protein deacetylase sirtuin 2: Sirt2 (125049031); NAD-dependent protein deacetylase/lipoamidase sirtuin 4: Sirt4 (125053960); NAD-dependent protein deacetylase sirtuin 5: 125053329; NAD-dependent protein deacetylase sirtuin 6: Sirt6 (125050623); NAD-dependent protein deacetylase sirtuin 7: Sirt7 (125057816).
* NAD+ => Nicotinamide. NAD+ + Protein N6-acetyl-L-lysine + H2O <=> Nicotinamide + Protein lysine + O-Acetyl-ADP-ribose + H+ (R10634, EC 2.3.1.286). Catalysed by NAD-dependent protein deacetylase sirtuin 2: Sirt2; NAD-dependent protein deacetylase/lipoamidase sirtuin 4: Sirt4; NAD-dependent protein deacetylase sirtuin 5: 125053329; NAD-dependent protein deacetylase sirtuin 6: Sirt6; NAD-dependent protein deacetylase sirtuin 7: Sirt7.
* NAD+ <=> NADP+. NADPH + NAD+ + H+ <=> NADP+ + NADH + H+ (R13176, EC 7.1.1.1). Catalysed by proton-translocating NAD(P)+ transhydrogenase: 125061815.
* Nicotinamide D-ribonucleotide => Nicotinamide-beta-riboside. Nicotinamide D-ribonucleotide + H2O <=> Nicotinamide-beta-riboside + Orthophosphate (R02323, EC 3.1.3.5). Catalysed by 5'-nucleotidase: Nt5b, 125050132.
* Nicotinamide-beta-riboside <=> Nicotinamide. Nicotinamide-beta-riboside + Orthophosphate <=> Nicotinamide + alpha-D-Ribose 1-phosphate (R02294, EC 2.4.2.1). Catalysed by purine-nucleoside phosphorylase: 125048645.
